Lysine degradation - Venatoribacter cucullus
KEGG pathway vcw00310
Organism: Venatoribacter cucullus (Prokaryotes > Bacteria > other Gammaproteobacteria > Venatoribacter)
Projected from a reference pathway through KEGG orthologs, so not all of it need apply to this organism.
Class: Metabolism > Amino acid metabolism

Reactions
  5-Oxopentanoate <=> Glutarate. 5-Oxopentanoate + NAD+ + H2O <=> Glutarate + NADH + H+ (R02401, EC 1.2.1.20). Catalysed by succinate-semialdehyde dehydrogenase / glutarate-semialdehyde dehydrogenase: GJQ55_00945.
  Crotonoyl-CoA => (S)-3-Hydroxybutanoyl-CoA. (S)-3-Hydroxybutanoyl-CoA <=> Crotonoyl-CoA + H2O (R03026, EC 4.2.1.17). Catalysed by 3-hydroxyacyl-CoA dehydrogenase / enoyl-CoA hydratase / 3-hydroxybutyryl-CoA epimerase: GJQ55_03380; 3-hydroxyacyl-CoA dehydrogenase / enoyl-CoA hydratase / 3-hydroxybutyryl-CoA epimerase / enoyl-CoA isomerase: fadB (GJQ55_08775).
  (S)-3-Hydroxybutanoyl-CoA <=> Acetoacetyl-CoA. (S)-3-Hydroxybutanoyl-CoA + NAD+ <=> Acetoacetyl-CoA + NADH + H+ (R01975, EC 1.1.1.35). Catalysed by 3-hydroxyacyl-CoA dehydrogenase / enoyl-CoA hydratase / 3-hydroxybutyryl-CoA epimerase: GJQ55_03380; 3-hydroxyacyl-CoA dehydrogenase / enoyl-CoA hydratase / 3-hydroxybutyryl-CoA epimerase / enoyl-CoA isomerase: fadB.
  Acetoacetyl-CoA => Acetyl-CoA. 2 Acetyl-CoA <=> CoA + Acetoacetyl-CoA (R00238, EC 2.3.1.9). Catalysed by acetyl-CoA C-acetyltransferase: GJQ55_08595, GJQ55_00775, GJQ55_02615, GJQ55_03375.
  [Dihydrolipoyllysine-residue succinyltransferase] S-glutaryldihydrolipoyllysine => Glutaryl-CoA. Glutaryl-CoA + Enzyme N6-(dihydrolipoyl)lysine <=> CoA + [Dihydrolipoyllysine-residue succinyltransferase] S-glutaryldihydrolipoyllysine (R02571, EC 2.3.1.61). Catalysed by 2-oxoglutarate dehydrogenase E2 component (dihydrolipoamide succinyltransferase): odhB (GJQ55_05940).
  Enzyme N6-(dihydrolipoyl)lysine => Enzyme N6-(lipoyl)lysine. Enzyme N6-(dihydrolipoyl)lysine + NAD+ <=> Enzyme N6-(lipoyl)lysine + NADH + H+ (R07618, EC 1.8.1.4). Catalysed by dihydrolipoyl dehydrogenase: lpdA (GJQ55_05945).
